Fatty acid beta-oxidation in Mesocricetibacter intestinalis

Class: Lipid metabolism. Proteins placed by automatic annotation (unreviewed entries).

Member: 3-hydroxyacyl-CoA dehydrogenase (EC 1.1.1.35). Genes: EDC45_0485 (A0A4V3DA40)
  a (3S)-3-hydroxyacyl-CoA + NAD(+) = a 3-oxoacyl-CoA + NADH + H(+) [RHEA:22432]
